L-proline degradation

Organism: Sphagnum fallax
Source: SfallaxCyc enzyme list, placed on PMN pathways by enzyme name (computationally predicted pathway/genome database)

Identifier: PROUT-PWY
Synonyms: L-proline utilization
Pathway class: L-proline Degradation
Evidence in the reference record: experimental

Summary (from the reference record of this pathway):
Like in other organisms, proline degradation in plants is catalyzed by sequential actions of two enzymes, proline dehydrogenase 1 and 1-pyrroline-5-carboxylate dehydrogenase. The cofactor of the former is unknown, whereas 1-pyrroline-5-carboxylate dehydrogenase uses both NAD+ and NADP+ as a cofactor, with a preference for NAD+. Both enzymes are localized in the mitochondria [PMID 12223682].

Steps:
1. an electron-transfer quinone + L-proline [in] => an electron-transfer quinol + H+ [in] + (S)-1-pyrroline-5-carboxylate [in] (EC 1.5.5.2; RXN-14903; location: inner membrane (sensu Gram-negative Bacteria))
   enzyme: proline dehydrogenase, encoded by Sphfalx08G130900, Sphfalx02G176000
2. H+ + H2O + (S)-1-pyrroline-5-carboxylate <=> L-glutamate 5-semialdehyde (SPONTPRO-RXN; spontaneous)
3. L-glutamate 5-semialdehyde + H2O + NAD+ => L-glutamate + NADH + 2 H+ (EC 1.2.1.88; RXN-14116)
   no enzyme is linked to this step in the database

Genes (2): Sphfalx08G130900, Sphfalx02G176000
